Organism: Powellomyces hirtus. Proteins placed by automatic annotation (unreviewed entries).

Member: UDP-glucose 4-epimerase (EC 5.1.3.2). Genes: GAL10A (PhCBS80983_g00874, A0A507EDT3)
  UDP-alpha-D-glucose = UDP-alpha-D-galactose [RHEA:22168]

Pathway: galactose metabolism (carbohydrate metabolism) in Powellomyces hirtus.
